Pathway: Fructose and mannose metabolism - Vibrio owensii
KEGG pathway vow00051
Organism: Vibrio owensii (Prokaryotes > Bacteria > other Gammaproteobacteria > Vibrio)
The steps and any description are KEGG's general ones. This genome's genes are matched to them by orthology.
Class: Metabolism > Carbohydrate metabolism

## GDP-Man biosynthesis, Fru-6P => GDP-Man (module M01000, partly present)
Step 1: D-Fructose 6-phosphate <=> D-Mannose 6-phosphate. D-Mannose 6-phosphate <=> D-Fructose 6-phosphate (R00772, EC 5.3.1.8). Catalysed by mannose-6-phosphate isomerase: A9237_18395, A9237_21350, A9237_23290, A9237_24430.
Step 2: D-Mannose 6-phosphate <=> D-Mannose 1-phosphate (R01818, EC 5.4.2.8). Catalysed by phosphomannomutase: A9237_23080.
Step 3: D-Mannose 1-phosphate => GDP-mannose. Reaction R00885. No gene is listed for this step.

## Further reactions
  D-Fructose => D-Fructose 6-phosphate. ATP + D-Fructose <=> ADP + D-Fructose 6-phosphate (R00760, EC 2.7.1.4). Catalysed by fructokinase: A9237_01405.
  D-Fructose 6-phosphate => D-Fructose 1,6-bisphosphate. ATP + D-Fructose 6-phosphate <=> ADP + D-Fructose 1,6-bisphosphate (R00756, EC 2.7.1.11). Catalysed by 6-phosphofructokinase 1: A9237_09405.
  D-Fructose 1,6-bisphosphate => D-Fructose 6-phosphate. D-Fructose 1,6-bisphosphate + H2O <=> D-Fructose 6-phosphate + Orthophosphate (R00762, EC 3.1.3.11). Catalysed by fructose-1,6-bisphosphatase II: A9237_06990; fructose-1,6-bisphosphatase I: A9237_06655.
  D-Fructose 1,6-bisphosphate <=> D-Glyceraldehyde 3-phosphate. D-Fructose 1,6-bisphosphate <=> Glycerone phosphate + D-Glyceraldehyde 3-phosphate (R01068, EC 4.1.2.13). Catalysed by fructose-bisphosphate aldolase, class II: A9237_10850, A9237_25145.
  D-Glyceraldehyde 3-phosphate <=> Glycerone phosphate (R01015, EC 5.3.1.1). Catalysed by triosephosphate isomerase (TIM): A9237_07025.
  D-Fructose 1-phosphate <=> Glycerone phosphate + D-Glyceraldehyde (R02568, EC 4.1.2.13). Catalysed by fructose-bisphosphate aldolase, class II: A9237_10850, A9237_25145.
  D-Fructose 1-phosphate => D-Fructose 1,6-bisphosphate. ATP + D-Fructose 1-phosphate <=> ADP + D-Fructose 1,6-bisphosphate (R13203, EC 2.7.1.56). Catalysed by 1-phosphofructokinase: A9237_20650.
  D-Fructose => D-Fructose 1-phosphate. Protein N(pi)-phospho-L-histidine + D-Fructose <=> Protein histidine + D-Fructose 1-phosphate (R03232, EC 2.7.1.202). Catalysed by fructose PTS system EIIA component: A9237_24465; fructose PTS system EIIB component: A9237_18415; fructose PTS system EIIBC or EIIC component: A9237_20645.
  Fructan => D-Fructose. Fructan(n+1) + H2O <=> D-Fructose + Fructan(n) (R00879, EC 3.2.1.80). Catalysed by fructan beta-fructosidase: A9237_25480.
  Sorbitol 6-phosphate <=> Sorbose 1-phosphate. Sorbitol 6-phosphate + NADP+ <=> Sorbose 1-phosphate + NADPH + H+ (R03234, EC 1.1.1.-). Catalysed by L-sorbose 1-phosphate reductase: A9237_23260.
  D-Allose 6-phosphate <=> D-Allulose 6-phosphate (R09030, EC 5.3.1.6). Catalysed by ribose 5-phosphate isomerase B: A9237_17205.
  D-Mannitol 1-phosphate <=> D-Fructose 6-phosphate. D-Mannitol 1-phosphate + NAD+ <=> D-Fructose 6-phosphate + NADH + H+ (R00758, EC 1.1.1.17). Catalysed by mannitol-1-phosphate 5-dehydrogenase: A9237_06410.
  Mannitol => D-Mannitol 1-phosphate. Protein N(pi)-phospho-L-histidine + Mannitol <=> Protein histidine + D-Mannitol 1-phosphate (R02704, EC 2.7.1.197). Catalysed by mannitol PTS system EIIA component: A9237_23270; mannitol PTS system EIICBA or EIICB component: A9237_06405, A9237_23265.
